Pathway: Cutin, suberine and wax biosynthesis - Rhodococcus opacus PD630
KEGG pathway roa00073
Organism: Rhodococcus opacus PD630 (Prokaryotes > Bacteria > Actinomycetota > Rhodococcus)
Genes are placed on KEGG's reference pathway by orthology. The organism may not use every step.
Class: Metabolism > Lipid metabolism

[Reactions]
Long-chain acyl-CoA + Primary alcohol => Wax ester. Long-chain acyl-CoA + Long-chain alcohol <=> CoA + Wax ester (R13459, EC 2.3.1.75). Catalysed by wax synthase / diacylglycerol O-acyltransferase: Pd630_LPD01972, Pd630_LPD02252, Pd630_LPD02996, Pd630_LPD03480, Pd630_LPD03602, Pd630_LPD03605, Pd630_LPD04039, Pd630_LPD04040, Pd630_LPD04049, Pd630_LPD04096, Pd630_LPD04661, Pd630_LPD05741, Pd630_LPD07203.
Long-chain acyl-CoA => Long-chain alcohol. Long-chain acyl-CoA + 2 NADPH + 2 H+ <=> Long-chain alcohol + 2 NADP+ + CoA (R10104, EC 1.2.1.84). Catalysed by alcohol-forming fatty acyl-CoA reductase: Pd630_LPD02872.

[Compounds on the reference map, across all species]
Hexadecanoic acid; Long-chain alcohol; Feruloyl-CoA; Long-chain aldehyde; (9Z)-Octadecenoic acid; Alkane; Ketone; Secondary alcohol; Wax ester; Long-chain acyl-CoA; Docosanoic acid; 10,16-Dihydroxyhexadecanoic acid; 16-Feruloyloxypalmitate; 16-Hydroxypalmitate; 9,10-Epoxystearate; 16-Oxopalmitate; Hexadecanedioate; 18-Hydroxyoleate; 18-Oxooleate; Octadec-9-ene-1,18-dioic-acid; 9,10-Epoxy-18-hydroxystearate; 9,10,18-Trihydroxystearate; 9,10-Dihydroxystearate; 22-Hydroxydocosanoate; 22-Oxodocosanoate; Docosanedioate; Diketone

[Related pathways]
Biosynthesis of unsaturated fatty acids
